Organism: Sequoiadendron giganteum
Source: MapMan bin assignment (PLAZA 5.0)

Component (1):
SEGI_23797

Glutaminase component (1):
SEGI_15740

MapMan bin: Coenzyme metabolism > pyridoxalphosphate biosynthesis > pyridoxal 5'-phosphate synthase complex
Identifier: 7.7.1
Parent bin: Coenzyme metabolism > pyridoxalphosphate biosynthesis
Child terms with annotated genes: Coenzyme metabolism > pyridoxalphosphate biosynthesis > pyridoxal 5'-phosphate synthase complex > synthase component (1); Coenzyme metabolism > pyridoxalphosphate biosynthesis > pyridoxal 5'-phosphate synthase complex > glutaminase component (1)
